A KEGG organism pathway
Organism: Bradysia coprophila (Eukaryotes > Animals > Insects > Diptera)
Projected from a reference pathway through KEGG orthologs, so not all of it need apply to this organism.

[Reaction sequence 1 (genes listed for only part of it)]
1. L-Aspartate => Iminoaspartate. L-Aspartate + NAD+ <=> Iminoaspartate + NADH + H+ (R07410, EC 1.4.1.21). Catalysed by aspartate dehydrogenase: 119085277. Alternatively: L-Aspartate + NADP+ <=> Iminoaspartate + NADPH + H+ (R07407, EC 1.4.1.21). Catalysed by aspartate dehydrogenase: 119085277.
2. Iminoaspartate => Quinolinate. Reaction R04292. No gene is listed for this step.
3. Quinolinate => Nicotinate D-ribonucleotide. Nicotinate D-ribonucleotide + Diphosphate + CO2 <=> Quinolinate + 5-Phospho-alpha-D-ribose 1-diphosphate (R03348, EC 2.4.2.19). Catalysed by nicotinate-nucleotide pyrophosphorylase (carboxylating): 119082397.
4. Nicotinate D-ribonucleotide <=> Deamino-NAD+. ATP + Nicotinate D-ribonucleotide <=> Diphosphate + Deamino-NAD+ (R03005, EC 2.7.7.1, 2.7.7.18). Catalysed by nicotinamide mononucleotide adenylyltransferase: Nmnat (119069869).
5. Deamino-NAD+ => NAD+. ATP + Deamino-NAD+ + L-Glutamine + H2O <=> AMP + Diphosphate + NAD+ + L-Glutamate (R00257, EC 6.3.5.1). Catalysed by NAD+ synthase (glutamine-hydrolysing): Nadsyn (119068639).

[Further reactions]
Nicotinate D-ribonucleotide <=> Nicotinate. Nicotinate D-ribonucleotide + Diphosphate + ADP + Orthophosphate <=> Nicotinate + 5-Phospho-alpha-D-ribose 1-diphosphate + ATP + H2O + H+ (R01724, EC 6.3.4.21). Catalysed by nicotinate phosphoribosyltransferase: Naprt (119085913).
Nicotinate D-ribonucleotide => Nicotinate D-ribonucleoside. Nicotinate D-ribonucleotide + H2O <=> Nicotinate D-ribonucleoside + Orthophosphate (R03346, EC 3.1.3.5). Catalysed by 5'-nucleotidase: Nt5b (119067295), 119073067, 119075655, 119082254; 5'-nucleotidase: 119071700.
Nicotinate D-ribonucleoside <=> Nicotinate. Nicotinate D-ribonucleoside + Orthophosphate <=> Nicotinate + alpha-D-Ribose 1-phosphate + H+ (R02295, EC 2.4.2.1). Catalysed by purine-nucleoside phosphorylase: 119071850, 119075079.
Nicotinate D-ribonucleoside => Nicotinate D-ribonucleotide. Nicotinate D-ribonucleotide + ADP <=> Nicotinate D-ribonucleoside + ATP (R03347, EC 2.7.1.173). Catalysed by nicotinamide/nicotinate riboside kinase: 119073806, 119077824, 119085901.
Deamino-NAD+ => Nicotinate D-ribonucleotide. Deamino-NAD+ + H2O <=> AMP + Nicotinate D-ribonucleotide (R03004, EC 3.6.1.22). Catalysed by NAD+ diphosphatase: 119073812.
NAD+ => Nicotinamide. NAD+ + H2O <=> Nicotinamide + ADP-ribose (R00102, EC 3.2.2.6). Catalysed by NAD(+) hydrolase SARM1: 119079755.
NAD+ => Nicotinamide D-ribonucleotide. NAD+ + H2O <=> AMP + Nicotinamide D-ribonucleotide (R00103, EC 3.6.1.22). Catalysed by NAD+ diphosphatase: 119073812.
Nicotinamide D-ribonucleotide <=> NAD+. ATP + Nicotinamide D-ribonucleotide <=> Diphosphate + NAD+ (R00137, EC 2.7.7.1, 2.7.7.18). Catalysed by nicotinamide mononucleotide adenylyltransferase: Nmnat.
NAD+ => NADP+. ATP + NAD+ <=> ADP + NADP+ (R00104, EC 2.7.1.23). Catalysed by NAD+ kinase: 119071212, Nadk2 (119080936).
NAD+ => Nicotinamide. NAD+ + Histone N6-acetyl-L-lysine + H2O <=> Nicotinamide + Histone-L-lysine + O-Acetyl-ADP-ribose + H+ (R10633, EC 2.3.1.286). Catalysed by NAD-dependent protein deacetylase sirtuin 1: 119085052; NAD-dependent protein deacetylase sirtuin 2: Sirt2 (119082396); NAD-dependent protein deacetylase/lipoamidase sirtuin 4: Sirt4 (119077907); NAD-dependent protein deacetylase sirtuin 5: 119072353; NAD-dependent protein deacetylase sirtuin 6: Sirt6 (119073773); NAD-dependent protein deacetylase sirtuin 7: Sirt7 (119075873).
NAD+ => Nicotinamide. NAD+ + Protein N6-acetyl-L-lysine + H2O <=> Nicotinamide + Protein lysine + O-Acetyl-ADP-ribose + H+ (R10634, EC 2.3.1.286). Catalysed by NAD-dependent protein deacetylase sirtuin 1: 119085052; NAD-dependent protein deacetylase sirtuin 2: Sirt2; NAD-dependent protein deacetylase/lipoamidase sirtuin 4: Sirt4; NAD-dependent protein deacetylase sirtuin 5: 119072353; NAD-dependent protein deacetylase sirtuin 6: Sirt6; NAD-dependent protein deacetylase sirtuin 7: Sirt7.
NAD+ <=> NADP+. NADPH + NAD+ + H+ <=> NADP+ + NADH + H+ (R13176, EC 7.1.1.1). Catalysed by proton-translocating NAD(P)+ transhydrogenase: 119068446.
Nicotinamide D-ribonucleotide => Nicotinamide-beta-riboside. Nicotinamide D-ribonucleotide + H2O <=> Nicotinamide-beta-riboside + Orthophosphate (R02323, EC 3.1.3.5). Catalysed by 5'-nucleotidase: Nt5b, 119073067, 119075655, 119082254; 5'-nucleotidase: 119071700.
Nicotinamide-beta-riboside <=> Nicotinamide. Nicotinamide-beta-riboside + Orthophosphate <=> Nicotinamide + alpha-D-Ribose 1-phosphate (R02294, EC 2.4.2.1). Catalysed by purine-nucleoside phosphorylase: 119071850, 119075079.
Nicotinamide-beta-riboside => Nicotinamide D-ribonucleotide. ATP + Nicotinamide-beta-riboside <=> ADP + Nicotinamide D-ribonucleotide (R02324, EC 2.7.1.22). Catalysed by nicotinamide/nicotinate riboside kinase: 119073806, 119077824, 119085901.

Name of this pathway: Nicotinate and nicotinamide metabolism - Bradysia coprophila
KEGG pathway bcoo00760
Class: Metabolism > Metabolism of cofactors and vitamins

[Modules complete in this genome]
NAD biosynthesis, tryptophan => quinolinate => NAD (M00912)
